Organism: Chenopodium quinoa
Source: MapMan bin assignment (PLAZA 5.0)

Genes assigned to this bin (4):
- AUR62040646
- LOC110735477 (30S ribosomal protein S10 alpha, chloroplastic-like)
- LOC110735482 (30S ribosomal protein S10 alpha, chloroplastic-like)
- LOC110706965 (30S ribosomal protein S10 alpha, chloroplastic)

MapMan bin: Protein biosynthesis > organelle machinery > plastidial ribosome > small ribosomal subunit proteome > component psRPS10
Identifier: 17.7.2.2.10
Parent bin: Protein biosynthesis > organelle machinery > plastidial ribosome > small ribosomal subunit proteome
